Adenosylcobalamin biosynthesis in Nonomuraea dietziae

Class: Cofactor biosynthesis. Proteins placed by automatic annotation (unreviewed entries).

Sub-pathway: cob(II)yrinate a,c-diamide from precorrin-2 (aerobic route)
Step 9 of 10: hydrogenobyrinic acid a,c-diamide synthase (glutamine-hydrolyzing) (EC 6.3.5.9). Genes: cobB (FHR33_004365, A0A7W5VB34)
  hydrogenobyrinate + 2 L-glutamine + 2 ATP + 2 H2O = hydrogenobyrinate a,c-diamide + 2 L-glutamate + 2 ADP + 2 phosphate + 2 H(+) [RHEA:12544]

Sub-pathway: cob(II)yrinate a,c-diamide from sirohydrochlorin (anaerobic route)
Step 6 of 10: cobalt-precorrin-5B (C(1))-methyltransferase (EC 2.1.1.195). Genes: cbiD (FHR33_004359, A0A7W5YS48)
  Co-precorrin-5B + S-adenosyl-L-methionine = Co-precorrin-6A + S-adenosyl-L-homocysteine [RHEA:26285]

Sub-pathway: adenosylcobalamin from cob(II)yrinate a,c-diamide
Step 2 of 7: corrinoid adenosyltransferase (EC 2.5.1.17). Genes: FHR33_003755 (A0A7W5V5Y0)
  2 cob(II)alamin + reduced [electron-transfer flavoprotein] + 2 ATP = 2 adenosylcob(III)alamin + 2 triphosphate + oxidized [electron-transfer flavoprotein] + 3 H(+) [RHEA:28671]
  2 cob(II)yrinate a,c diamide + reduced [electron-transfer flavoprotein] + 2 ATP = 2 adenosylcob(III)yrinate a,c-diamide + 2 triphosphate + oxidized [electron-transfer flavoprotein] + 3 H(+) [RHEA:11528]
Step 5 of 7: adenosylcobinamide-phosphate guanylyltransferase (EC 2.7.7.62); adenosylcobinamide kinase (EC 2.7.1.156). Genes: FHR33_007861 (A0A7W5V7H4)
  adenosylcob(III)inamide phosphate + GTP + H(+) = adenosylcob(III)inamide-GDP + diphosphate [RHEA:22712]
  adenosylcob(III)inamide + GTP = adenosylcob(III)inamide phosphate + GDP + H(+) [RHEA:15765]
  adenosylcob(III)inamide + ATP = adenosylcob(III)inamide phosphate + ADP + H(+) [RHEA:15769]
Step 7 of 7: adenosylcobinamide-GDP ribazoletransferase (EC 2.7.8.26). Genes: cobS (FHR33_007859, A0A7W5V9P6)
  alpha-ribazole + adenosylcob(III)inamide-GDP = adenosylcob(III)alamin + GMP + H(+) [RHEA:16049]
  alpha-ribazole 5'-phosphate + adenosylcob(III)inamide-GDP = adenosylcob(III)alamin 5'-phosphate + GMP + H(+) [RHEA:23560]

Not placed at a step:
Other members. Genes: FHR33_003162 (A0A7W5UZ09), FHR33_004362 (A0A7W5V183), FHR33_004361 (A0A7W5V5X5), FHR33_004360 (A0A7W5VBM2), FHR33_004358 (A0A7W5YBS5), cobQ (FHR33_003217, A0A7W5YNC0), FHR33_004357 (A0A7W5YPH3), cobD (FHR33_003219, A0A7W5YRB0)
